AMP biosynthesis via de novo pathway in Cytobacillus firmus

Class: Purine metabolism. Proteins placed by automatic annotation (unreviewed entries).

Sub-pathway: AMP from IMP
Step 1 of 2: adenylosuccinate synthase (EC 6.3.4.4). Genes: purA (DFO70_12434, A0A366JI46)
  IMP + L-aspartate + GTP = N(6)-(1,2-dicarboxyethyl)-AMP + GDP + phosphate + 2 H(+) [RHEA:15753]
Step 2 of 2: adenylosuccinate lyase (EC 4.3.2.2). Genes: DFO70_1288 (A0A366JGY0)
  N(6)-(1,2-dicarboxyethyl)-AMP = fumarate + AMP [RHEA:16853]
  (2S)-2-[5-amino-1-(5-phospho-beta-D-ribosyl)imidazole-4-carboxamido]succinate = 5-amino-1-(5-phospho-beta-D-ribosyl)imidazole-4-carboxamide + fumarate [RHEA:23920]
